L-cysteine biosynthesis in Flavobacterium bizetiae

Class: Amino-acid biosynthesis. Proteins placed by automatic annotation (unreviewed entries).

Sub-pathway: L-cysteine from L-serine
Step 2 of 2: cysteine synthase (EC 2.5.1.47). Genes: cysM (FLA105534_04257, A0A6J4GTX3)
  O-acetyl-L-serine + hydrogen sulfide = L-cysteine + acetate [RHEA:14829]
